Lipid IV(A) biosynthesis in Mucilaginibacter hurinus

Class: Glycolipid biosynthesis. Proteins placed by automatic annotation (unreviewed entries).

Sub-pathway: lipid IV(A) from (3R)-3-hydroxytetradecanoyl-[acyl-carrier-protein] and UDP-N-acetyl-alpha-D-glucosamine
Step 2 of 6: UDP-3-O-acyl-N-acetylglucosamine deacetylase (EC 3.5.1.108). Genes: lpxC (DJ568_07105, A0A367GQC1)
  a UDP-3-O-[(3R)-3-hydroxyacyl]-N-acetyl-alpha-D-glucosamine + H2O = a UDP-3-O-[(3R)-3-hydroxyacyl]-alpha-D-glucosamine + acetate [RHEA:67816]
Step 6 of 6: tetraacyldisaccharide 4'-kinase (EC 2.7.1.130). Genes: lpxK (DJ568_02675, A0A367GUA3)
  a lipid A disaccharide + ATP = a lipid IVA + ADP + H(+) [RHEA:67840]
